EMBL GEMs Hymenobacter terrenus MIMtkLc17: Inorganic Ion Transport and Metabolism
Organism: Hymenobacter terrenus MIMtkLc17
27 reactions and 10 genes.
The model file names no subsystems; reactions are grouped by the subsystem or pathway that their identifiers have in BiGG, VMH, KEGG or MetaCyc, so a group may be only a fragment of its pathway.

1. Chloride transport out via proton antiport (2:1) (periplasm)
   H+ [cytosol] + 2 Chloride [periplasm] -> 2 Chloride [cytosol] + H+ [periplasm]
   Genes: WP_046242828.1

2. Cobalt (Co+2) transport out via proton antiport (periplasm)
   Co2+ [cytosol] + H+ [periplasm] -> H+ [cytosol] + Co2+ [periplasm]
   Genes: WP_046244351.1

3. Copper transport in via permease (no H+)
   Cu2+ [periplasm] -> Cu2+ [cytosol]

4. FMNH2-dependent monooxygenase, EC 1.14.14.5
   Reduced FMN + Isethionic acid + O2 -> FMN + Glycolaldehyde + H+ + H2O + Sulfite  (cytosol)
   Genes: WP_046245624.1

5. FMNH2-dependent monooxygenase (methanesulfonate), EC 1.14.14.5
   Reduced FMN + Methanesulfonate + O2 -> Formaldehyde + FMN + H+ + H2O + Sulfite  (cytosol)
   Genes: WP_046245624.1

6. FMNH2-dependent monooxygenase (ethanesulfonate)
   Ethanesulfonate + Reduced FMN + O2 -> Acetaldehyde + FMN + H+ + H2O + Sulfite  (cytosol)
   Genes: WP_046245624.1

7. FMNH2-dependent monooxygenase (butanesulfonate), EC 1.14.14.5
   Butanesulfonate + Reduced FMN + O2 -> Butanal + FMN + H+ + H2O + Sulfite  (cytosol)
   Genes: WP_046245624.1

8. FMNH2-dependent monooxygenase (sulfoacetate)
   Reduced FMN + O2 + Sulfoacetate -> FMN + Glyoxylate + H+ + H2O + Sulfite  (cytosol)
   Genes: WP_046245624.1

9. Iron (II) transport via ABC system (periplasm)
   ATP [cytosol] + H2O [cytosol] + Fe2+ [periplasm] -> ADP [cytosol] + Fe2+ [cytosol] + H+ [cytosol] + Phosphate [cytosol]
   Genes: WP_082116236.1

10. Fe-enterobactin transport via ABC system (periplasm), EC 3.6.3.34
   ATP [cytosol] + H2O [cytosol] + Fe-enterobactin [periplasm] -> ADP [cytosol] + Fe-enterobactin [cytosol] + H+ [cytosol] + Phosphate [cytosol]

11. Fe-enterobactin reduction (Fe(III)-unloading)
   FADH2 + 2 Fe-enterobactin -> 2 Enterochelin + FAD + 2 Fe2+ + 2 H+  (cytosol)

12. Glycosyl transferase
   Enterochelin + UDPglucose -> H+ + UDP + Enterobactin monoglycosylated  (cytosol)

13. Glycosyl transferase
   UDPglucose + Enterobactin monoglycosylated -> H+ + UDP + Salmochelin-S4  (cytosol)

14. Potassium transport in via proton symport (periplasm)
   H+ [periplasm] + Potassium [periplasm] -> H+ [cytosol] + Potassium [cytosol]
   Genes: WP_046242383.1 or WP_052732333.1

15. Magnesium (Mg+2) ABC transporter (ubtake, periplasm), EC 3.6.3.2
   ATP [cytosol] + H2O [cytosol] + Magnesium [periplasm] -> ADP [cytosol] + H+ [cytosol] + Magnesium [cytosol] + Phosphate [cytosol]
   Genes: WP_046244001.1

16. Manganese (Mn+2) transport out via proton antiport (periplasm)
   Mn2+ [cytosol] + H+ [periplasm] -> H+ [cytosol] + Mn2+ [periplasm]
   Genes: WP_046244351.1

17. Sodium transport out via proton antiport (cytoplasm to periplasm)
   Sodium [cytosol] + H+ [periplasm] -> H+ [cytosol] + Sodium [periplasm]
   Genes: WP_046242962.1

18. Ammonia reversible transport (periplasm)
   Ammonium [periplasm] <-> Ammonium [cytosol]
   Genes: WP_052732512.1 (can also be spontaneous)

19. Nickle (Ni+2) transport out via proton antiport (periplasm)
   Nickel [cytosol] + H+ [periplasm] -> H+ [cytosol] + Nickel [periplasm]
   Genes: WP_046244351.1

20. Nitrite transport in via proton symport, reversible (periplasm)
   H+ [periplasm] + Nitrite [periplasm] <-> H+ [cytosol] + Nitrite [cytosol]

21. O2 transport via diffusion (periplasm)
   O2 [periplasm] <-> O2 [cytosol]
   Genes: none (spontaneous)

22. Phosphate reversible transport via symport (periplasm)
   H+ [periplasm] + Phosphate [periplasm] <-> H+ [cytosol] + Phosphate [cytosol]
   Genes: WP_046244392.1

23. Salmochelin S4 transport secretion periplasm
   H+ [periplasm] + Salmochelin-S4 [periplasm] -> H+ [cytosol] + Salmochelin-S4 [extracellular space]

24. Sulfate transport in via proton symport (periplasm to cytoplasm)
   H+ [periplasm] + Sulfate [periplasm] -> H+ [cytosol] + Sulfate [cytosol]

25. Zinc (Zn+2) transport out via proton antiport (periplasm)
   Zinc [cytosol] + H+ [periplasm] -> H+ [cytosol] + Zinc [periplasm]
   Genes: WP_046244351.1

26. Cadmium (Cd+2) transport out via proton antiport (periplasm)
   Cadmium [cytosol] + H+ [periplasm] -> H+ [cytosol] + Cadmium [periplasm]
   Genes: WP_046244351.1

27. Cadmium (+2) transport in via permease (no H+)
   Cadmium [periplasm] -> Cadmium [cytosol]

Genes: WP_046244351.1, WP_046242828.1, WP_046245624.1, WP_082116236.1, WP_046242383.1, WP_052732333.1, WP_046244001.1, WP_046242962.1, WP_052732512.1, WP_046244392.1